Molybdopterin biosynthesis in Helicobacter aurati

Class: Cofactor biosynthesis. Proteins placed by automatic annotation (unreviewed entries).

Other members. Genes: CQA66_08150 (A0A3D8IZL5)
